Mugineic acid biosynthesis

Organism: Citrus sinensis
Source: Plant Reactome R-CSI-9025754

Inferred computationally, by protein orthology, from the curated rice pathway; names of forms and residue numbers follow that pathway's proteins.

Parent pathway: Response to iron deficiency

Steps (the source gives no order; links and order are inferred where one step's product is used by another):

Reaction 1: Synthesis of SAM
Reaction: L-Met + H2O + ATP -> PPi + AdoMet + Pi
Takes place in: cytosol
Catalyst: Homologues of SAM Synthase, methionine adenosyltransferase activity (EC 2.5.1.6)
Where:
  L-Met = L-methionine zwitterion
  AdoMet = S-adenosyl-L-methionine zwitterion
  Homologues of SAM Synthase = any of orange1.1g044843m, orange1.1g045358m
Followed by: step 2

Reaction 2: Synthesis of nicotianamine
Reaction: AdoMet -> 5'-methylthioadenosine + nicotianamine
Takes place in: cytosol
Catalyst: Homologues of NAS3, nicotianamine synthase activity (EC 2.5.1.43)
Where:
  5'-methylthioadenosine = 5'-S-methyl-5'-thioadenosine
  nicotianamine = (S,S,S)-nicotianamine
  Homologues of NAS3 = any of orange1.1g021008m, orange1.1g039591m, orange1.1g041205m, orange1.1g042119m, orange1.1g036061m

Participating genes (7): orange1.1g021008m, orange1.1g036061m, orange1.1g039591m, orange1.1g041205m, orange1.1g042119m, orange1.1g044843m, orange1.1g045358m